L-methionine biosynthesis via de novo pathway in Roseinatronobacter monicus

Class: Amino-acid biosynthesis. Proteins placed by automatic annotation (unreviewed entries).

Sub-pathway: L-homocysteine from O-succinyl-L-homoserine
Step 1 of 1. Genes: metZ (BD293_0849, A0A543KB19)
  O-succinyl-L-homoserine + hydrogen sulfide = L-homocysteine + succinate [RHEA:27826]

Sub-pathway: L-homoserine from L-aspartate
Step 1 of 3: aspartate kinase (EC 2.7.2.4). Genes: BD293_0681 (A0A543KAH8)
  L-aspartate + ATP = 4-phospho-L-aspartate + ADP [RHEA:23776]
Step 2 of 3: aspartate-semialdehyde dehydrogenase (EC 1.2.1.11). Genes: asd (BD293_2385, A0A543KF88)
  L-aspartate 4-semialdehyde + phosphate + NADP(+) = 4-phospho-L-aspartate + NADPH + H(+) [RHEA:24284]

Sub-pathway: O-acetyl-L-homoserine from L-homoserine
Step 1 of 1: homoserine O-acetyltransferase (EC 2.3.1.31). Genes: metAA (BD293_1964, A0A543KE36)
  L-homoserine + acetyl-CoA = O-acetyl-L-homoserine + CoA [RHEA:13701]

Not placed at a step:
Other members. Genes: BD293_2470 (A0A543KFM6)
